Organism: Aquilegia oxysepala
Source: MapMan bin assignment (PLAZA 5.0)

Genes assigned to this bin (4):
Aqoxy7G00969 Aqoxy5G01585 Aqoxy5G03395 Aqoxy3G03306

MapMan bin: Multi-process regulation > SnRK1-kinase regulatory system > SnRK1 protein kinase complex > regulatory subunit gamma
Identifier: 27.3.1.3
Parent bin: Multi-process regulation > SnRK1-kinase regulatory system > SnRK1 protein kinase complex
